Organism: Elaeis guineensis
Source: MapMan bin assignment (PLAZA 5.0)

Methylsterol monooxygenase component SMO1 (2):
p5.00_sc00353_p0006, p5.00_sc00097_p0037

Methylsterol monooxygenase component SMO2 (5):
p5.00_sc00099_p0012, p5.00_sc00084_p0121, p5.00_sc00099_p0011, p5.00_sc00112_p0039, p5.00_sc00069_p0012

3-beta hydroxysteroid dehydrogenase component CSD (2):
p5.00_sc00035_p0165, p5.00_sc00060_p0077

Sterone ketoreductase component SKR (6):
p5.00_sc00041_p0017 p5.00_sc00041_p0018 p5.00_sc00047_p0009 p5.00_sc00550_p0003 p5.00_sc00822_p0002 p5.00_sc01277_p0001

Scaffold protein component ERG28 (2):
p5.00_sc00029_p0058, p5.00_sc00030_p0076

MapMan bin: Lipid metabolism > phytosterol biosynthesis > phytosterol C4-demethylation complex
Identifier: 5.5.2
Parent bin: Lipid metabolism > phytosterol biosynthesis
Child terms with annotated genes: Lipid metabolism > phytosterol biosynthesis > phytosterol C4-demethylation complex > methylsterol monooxygenase component SMO1 (2); Lipid metabolism > phytosterol biosynthesis > phytosterol C4-demethylation complex > methylsterol monooxygenase component SMO2 (5); Lipid metabolism > phytosterol biosynthesis > phytosterol C4-demethylation complex > 3-beta hydroxysteroid dehydrogenase component CSD (2); Lipid metabolism > phytosterol biosynthesis > phytosterol C4-demethylation complex > sterone ketoreductase component SKR (6); Lipid metabolism > phytosterol biosynthesis > phytosterol C4-demethylation complex > scaffold protein component ERG28 (2)
